Organism: Urbifossiella limnaea ETA A1, genome GCF_007747215.1 (Planctomycetota); 3 of 4 orthologous groups of one pathway present.

- SerA, Phosphoglycerate dehydrogenase (COG0111; EC 1.1.1.95): ETAA1_RS05540 (WP_202920683.1, 334 aa), ETAA1_RS05805 (WP_202920689.1, 331 aa), ETAA1_RS26570 (WP_145243665.1, 538 aa), ETAA1_RS30980 (WP_145244455.1, 316 aa)
  (2R)-3-phosphoglycerate + NAD(+) = 3-phosphooxypyruvate + NADH + H(+)
- SerB, Phosphoserine phosphatase (COG0560; EC 3.1.3.3): ETAA1_RS32545 (WP_238389318.1, 543 aa)
  (1) O-phospho-L-serine + H2O = L-serine + phosphate. (2) O-phospho-D-serine + H2O = D-serine + phosphate
- GlyA, Glycine/serine hydroxymethyltransferase (COG0112; EC 2.1.2.1): ETAA1_RS12000 (WP_145238131.1, 414 aa)
  (6R)-5,10-methylene-5,6,7,8-tetrahydrofolate + glycine + H2O = (6S)-5,6,7,8-tetrahydrofolate + L-serine
Not found in this genome: SerC (COG1932)

Pathway or system: Serine biosynthesis.
